Strigolactone-mediated axillary bud dormancy and suppression of tillering

Organism: Arabidopsis thaliana
Source: Plant Reactome R-ATH-9924511; GO: gravitropism (GO:0009630)

Inferred computationally, by protein orthology, from the curated rice pathway; names of forms and residue numbers follow that pathway's proteins.

Parent pathway: Shoot gravitropism: development, growth, and architecture of shoot in response to gravity

Steps (the source gives no order; links and order are inferred where one step's product is used by another):

Reaction 1: HOX12/OsGT1 transcription in seedling
Outputs: Homologues of HOX12/ OsGT1
Location: nucleoplasm
Where:
  Homologues of HOX12/ OsGT1 = any of HOX12/ OsGT1 (HB53), HOX12/ OsGT1 (HB40), HOX12/ OsGT1 (ATHB-21)
Next: step 2

Reaction 2: Expression of EUI1
Outputs: Homologues of CYP714D1/EUI1
Location: endoplasmic reticulum membrane
Activators (+): Homologues of HOX12/ OsGT1 [nucleoplasm]
Where:
  Homologues of CYP714D1/EUI1 = any of CYP714D1/EUI1 (CYP714A2), CYP714D1/EUI1 (CYP714A1)
Next: step 3

Reaction 3: deactivation (epoxydation) of GA4 by EUI1
GA4 [cytosol] → 16alpha,17-epoxy GA4
Catalysed by: Homologues of CYP714D1/EUI1 [endoplasmic reticulum membrane], monooxygenase activity
Where:
  GA4 = gibberellin A4

Reaction 4: Transcription of DWARF 14 (D14)
Outputs: AT3G03990
Location: nucleoplasm
Inhibitors (-): OsMADS57 (AGL44)

Reaction 5: Expression of DWARF3
Outputs: MAX2
Location: nucleoplasm
Leads on, in another pathway, to: DWARF3 (D3) [nucleoplasm]->D53/D3 complex [nucleoplasm] (in Strigolactone signaling)

Reaction 6: Positive regulation of ABA biosynthesis enzyme NCED1
Outputs: NCED1 (NCED4)
Location: plastid

Participating genes (9): AGL44, AT3G03990, ATHB-21, CYP714A1, CYP714A2, HB40, HB53, MAX2, NCED4